MapMan bin: Protein modification > glycosylation > N-linked glycosylation > dolichol-phosphate-linked oligosaccharide precursor assembly > alpha-1,3/1,6-mannosyltransferase (ALG2)
Species: Setaria viridis
Database: MapMan bin assignment (PLAZA 5.0)
Identifier: 18.1.1.4.4
Parent bin: Protein modification > glycosylation > N-linked glycosylation > dolichol-phosphate-linked oligosaccharide precursor assembly

Genes assigned to this bin (3):
- LOC117864162 (uncharacterized LOC117864162)
- LOC117859917 (uncharacterized LOC117859917)
- LOC117841480 (uncharacterized LOC117841480)
